Type III secretion system in Apilactobacillus kunkeei DSMZ 12361

Genome GCF_019575995.1 (Bacilli); 1 of 37 orthologous groups present.

- YopM, Type III secretion system effector YopM, contains leucine-rich repeats (COG4886): K2W83_RS06620 (WP_054450774.1, 749 aa)
Not found in this genome: FlgN (COG3418), MltE (COG0741), LcrH (COG6021), LcrQ (COG6030), SctA (COG6009), SctB (COG6010), SctD (COG6011), SctE (COG5613), SctF (COG6012), SctG (COG3126), SctI (COG6013), SctJ (COG4669), SctK (COG6014), SctL (COG1317), SctN (COG1157), SctO (COG6015), SctP (COG6016), SctQ (COG1886), SctR (COG4790), SctS (COG4794), SctT (COG4791), SctU (COG4792), SctV (COG4789), SctW (COG6017), SycN (COG6023), TyeA (COG6024), YlqH (COG2257), YopE (COG6025), YopH (COG5599), YopP (COG6026), YopR (COG6028), YopT (COG6029), YscB (COG6020), YscE (COG6019), YscG (COG6018), YscX (COG6022)
